Cell wall organisation > cellulose > cellulose synthase complex (CSC) > microtubule-dependent CSC insertion > microtubule-interacting protein (CC)
Medicago truncatula, MapMan bin assignment (PLAZA 5.0)

Identifier: 21.1.1.4.1
Parent bin: Cell wall organisation > cellulose > cellulose synthase complex (CSC) > microtubule-dependent CSC insertion

Genes assigned to this bin (2):
- Medtr6g081930
- Medtr8g106580
